# Nitrotoluene degradation - Streptomyces ambofaciens
KEGG pathway samb00633
Organism: Streptomyces ambofaciens (Prokaryotes > Bacteria > Actinomycetota > Streptomyces)
Projected from a reference pathway through KEGG orthologs, so not all of it need apply to this organism.
Class: Metabolism > Xenobiotics biodegradation and metabolism

Reactions:
* Trinitrotoluene => 4-Hydroxylamino-2,6-dinitrotoluene. Trinitrotoluene + 2 NADPH + 2 H+ <=> 4-Hydroxylamino-2,6-dinitrotoluene + 2 NADP+ + H2O (R08014, EC 1.-.-.-). Catalysed by N-ethylmaleimide reductase: nemA (SAM23877_3109).
* Trinitrotoluene => 4-Hydroxylamino-2,6-dinitrotoluene. Trinitrotoluene + 2 NADH + 2 H+ <=> 4-Hydroxylamino-2,6-dinitrotoluene + 2 NAD+ + H2O (R08017, EC 1.-.-.-). Catalysed by N-ethylmaleimide reductase: nemA.
* Trinitrotoluene => 2-Hydroxylamino-4,6-dinitrotoluene. Trinitrotoluene + 2 NADH + 2 H+ <=> 2-Hydroxylamino-4,6-dinitrotoluene + 2 NAD+ + H2O (R08042, EC 1.-.-.-). Catalysed by N-ethylmaleimide reductase: nemA.
